Folate biosynthesis - Reichenbachiella agarivorans
KEGG pathway rek00790
Organism: Reichenbachiella agarivorans (Prokaryotes > Bacteria > Bacteroidota > Reichenbachiella)
Projected from a reference pathway through KEGG orthologs, so not all of it need apply to this organism.
Class: Metabolism > Metabolism of cofactors and vitamins

[Tetrahydrofolate biosynthesis, GTP => THF (module M00126, partly present)]
1) GTP => Formamidopyrimidine nucleoside triphosphate. GTP + H2O <=> Formamidopyrimidine nucleoside triphosphate (R00428, EC 3.5.4.16). Catalysed by GTP cyclohydrolase IA: folE (N6H18_04825).
2) Formamidopyrimidine nucleoside triphosphate => 2,5-Diaminopyrimidine nucleoside triphosphate. Formamidopyrimidine nucleoside triphosphate + H2O <=> 2,5-Diaminopyrimidine nucleoside triphosphate + Formate (R05046, EC 3.5.4.16). Catalysed by GTP cyclohydrolase IA: folE.
3) 2,5-Diaminopyrimidine nucleoside triphosphate <=> 2,5-Diamino-6-(5'-triphosphoryl-3',4'-trihydroxy-2'-oxopentyl)-amino-4-oxopyrimidine (R05048, EC 3.5.4.16). Catalysed by GTP cyclohydrolase IA: folE.
4) 2,5-Diamino-6-(5'-triphosphoryl-3',4'-trihydroxy-2'-oxopentyl)-amino-4-oxopyrimidine => 7,8-Dihydroneopterin 3'-triphosphate. 7,8-Dihydroneopterin 3'-triphosphate + H2O <=> 2,5-Diamino-6-(5'-triphosphoryl-3',4'-trihydroxy-2'-oxopentyl)-amino-4-oxopyrimidine (R04639, EC 3.5.4.16). Catalysed by GTP cyclohydrolase IA: folE.
5) 7,8-Dihydroneopterin 3'-triphosphate => Dihydroneopterin phosphate. Reaction R04638. No gene is listed for this step.
6) Dihydroneopterin phosphate => 7,8-Dihydroneopterin. Reaction R04621. No gene is listed for this step.
7) 7,8-Dihydroneopterin => 6-(Hydroxymethyl)-7,8-dihydropterin. Reaction R03504. No gene is listed for this step.
8) 6-(Hydroxymethyl)-7,8-dihydropterin => 6-Hydroxymethyl-7,8-dihydropterin diphosphate. ATP + 6-(Hydroxymethyl)-7,8-dihydropterin <=> AMP + 6-Hydroxymethyl-7,8-dihydropterin diphosphate (R03503, EC 2.7.6.3). Catalysed by 2-amino-4-hydroxy-6-hydroxymethyldihydropteridine diphosphokinase: folK (N6H18_11930).
9) From the product of step 7: 6-(Hydroxymethyl)-7,8-dihydropterin => Dihydropteroate. 6-(Hydroxymethyl)-7,8-dihydropterin + 4-Aminobenzoate <=> Dihydropteroate + H2O (R03066, EC 2.5.1.15). Catalysed by dihydropteroate synthase: folP (N6H18_01240).
10) From the product of step 8: 6-Hydroxymethyl-7,8-dihydropterin diphosphate => Dihydropteroate. 6-Hydroxymethyl-7,8-dihydropterin diphosphate + 4-Aminobenzoate <=> Diphosphate + Dihydropteroate (R03067, EC 2.5.1.15). Catalysed by dihydropteroate synthase: folP.
11) Dihydropteroate => Dihydrofolate. ATP + Dihydropteroate + L-Glutamate <=> ADP + Orthophosphate + Dihydrofolate (R02237, EC 6.3.2.12, 6.3.2.17). Catalysed by dihydrofolate synthase / folylpolyglutamate synthase: N6H18_13570.
12) Dihydrofolate <=> Tetrahydrofolate. Tetrahydrofolate + NAD+ <=> Dihydrofolate + NADH + H+ (R00936, EC 1.5.1.3). Catalysed by dihydrofolate reductase: N6H18_17705. Alternatively: Tetrahydrofolate + NADP+ <=> Dihydrofolate + NADPH + H+ (R00939, EC 1.5.1.3). Catalysed by dihydrofolate reductase: N6H18_17705.

[PreQ1 biosynthesis, GTP => 7-Aminomethyl-7-deazaguanine (module M00988, partly present)]
1) GTP => Formamidopyrimidine nucleoside triphosphate. Reaction R00428 (folE), as in step 1 of module M00126.
2) Formamidopyrimidine nucleoside triphosphate => 2,5-Diaminopyrimidine nucleoside triphosphate. Reaction R05046 (folE), as in step 2 of module M00126.
3) 2,5-Diaminopyrimidine nucleoside triphosphate => 2,5-Diamino-6-(5'-triphosphoryl-3',4'-trihydroxy-2'-oxopentyl)-amino-4-oxopyrimidine. Reaction R05048 (folE), as in step 3 of module M00126.
4) 2,5-Diamino-6-(5'-triphosphoryl-3',4'-trihydroxy-2'-oxopentyl)-amino-4-oxopyrimidine => 7,8-Dihydroneopterin 3'-triphosphate. Reaction R04639 (folE), as in step 4 of module M00126.
5) 7,8-Dihydroneopterin 3'-triphosphate => 6-Carboxy-5,6,7,8-tetrahydropterin. 7,8-Dihydroneopterin 3'-triphosphate + H2O <=> 6-Carboxy-5,6,7,8-tetrahydropterin + Acetaldehyde + Triphosphate (R09959, EC 4.1.2.50). Catalysed by 6-pyruvoyltetrahydropterin/6-carboxytetrahydropterin synthase: N6H18_04830, queD (N6H18_18225).
6) 6-Carboxy-5,6,7,8-tetrahydropterin => 7-Carboxy-7-carbaguanine. 6-Carboxy-5,6,7,8-tetrahydropterin <=> 7-Carboxy-7-carbaguanine + Ammonia (R10002, EC 4.3.99.3). Catalysed by 7-carboxy-7-deazaguanine synthase: N6H18_01815.
7) 7-Carboxy-7-carbaguanine => 7-Cyano-7-carbaguanine. Reaction R09978. No gene is listed for this step.
8) 7-Cyano-7-carbaguanine => 7-Aminomethyl-7-carbaguanine. Reaction R07605. No gene is listed for this step.

[Molybdenum cofactor biosynthesis, GTP => molybdenum cofactor (module M00880, partly present)]
1) GTP => (8S)-3',8-Cyclo-7,8-dihydroguanosine 5'-triphosphate. GTP + S-Adenosyl-L-methionine + Reduced acceptor <=> (8S)-3',8-Cyclo-7,8-dihydroguanosine 5'-triphosphate + 5'-Deoxyadenosine + L-Methionine + Acceptor (R09394, EC 4.1.99.22). Catalysed by GTP 3',8-cyclase: moaA (N6H18_00575).
2) (8S)-3',8-Cyclo-7,8-dihydroguanosine 5'-triphosphate => Precursor Z. (8S)-3',8-Cyclo-7,8-dihydroguanosine 5'-triphosphate + H2O <=> Precursor Z + Diphosphate (R11372, EC 4.6.1.17). Catalysed by cyclic pyranopterin monophosphate synthase: moaC (N6H18_00550).
3) Precursor Z => Molybdopterin. Precursor Z + 2 Thiocarboxy-[sulfur-carrier protein] <=> Molybdopterin + 2 Sulfur-carrier protein (R09395, EC 2.8.1.12). Catalysed by molybdopterin synthase catalytic subunit: N6H18_00560.
4) Molybdopterin => Adenylated molybdopterin. Reaction R09726. No gene is listed for this step.
5) Adenylated molybdopterin => Molybdoenzyme molybdenum cofactor. Reaction R09735. No gene is listed for this step.

[Further reactions]
  GTP => 2,5-Diamino-6-(5-phospho-D-ribosylamino)pyrimidin-4(3H)-one. GTP + 4 H2O <=> Formate + 2,5-Diamino-6-(5-phospho-D-ribosylamino)pyrimidin-4(3H)-one + 2 Orthophosphate (R00425, EC 3.5.4.25). Catalysed by 3,4-dihydroxy 2-butanone 4-phosphate synthase / GTP cyclohydrolase II: N6H18_13900.
  7,8-Dihydroneopterin 3'-triphosphate => 6-Pyruvoyltetrahydropterin. 7,8-Dihydroneopterin 3'-triphosphate <=> 6-Pyruvoyltetrahydropterin + Triphosphate (R04286, EC 4.2.3.12). Catalysed by 6-pyruvoyltetrahydropterin/6-carboxytetrahydropterin synthase: N6H18_04830, queD.
  Dihydrofolate <=> Folate. Dihydrofolate + NAD+ <=> Folate + NADH + H+ (R02235, EC 1.5.1.3). Catalysed by dihydrofolate reductase: N6H18_17705.
  Folate => Tetrahydrofolate. Tetrahydrofolate + 2 NAD+ <=> Folate + 2 NADH + 2 H+ (R00937, EC 1.5.1.3). Catalysed by dihydrofolate reductase: N6H18_17705.
  Tetrahydrofolate <=> THF-L-glutamate. ATP + Tetrahydrofolate + L-Glutamate <=> ADP + Orthophosphate + THF-L-glutamate (R00942, EC 6.3.2.17). Catalysed by dihydrofolate synthase / folylpolyglutamate synthase: N6H18_13570.
  Folate => Tetrahydrofolate. Tetrahydrofolate + 2 NADP+ <=> Folate + 2 NADPH + 2 H+ (R00940, EC 1.5.1.3). Catalysed by dihydrofolate reductase: N6H18_17705.
  Dihydrofolate <=> Folate. Dihydrofolate + NADP+ <=> Folate + NADPH + H+ (R02236, EC 1.5.1.3). Catalysed by dihydrofolate reductase: N6H18_17705.
  Tetrahydrobiopterin => 4a-Hydroxytetrahydrobiopterin. L-Phenylalanine + Tetrahydrobiopterin + Oxygen <=> L-Tyrosine + 4a-Hydroxytetrahydrobiopterin (R07211, EC 1.14.16.1). Catalysed by phenylalanine-4-hydroxylase: N6H18_06535.
  4a-Hydroxytetrahydrobiopterin => Dihydrobiopterin. 4a-Hydroxytetrahydrobiopterin <=> Dihydrobiopterin + H2O (R04734, EC 4.2.1.96). Catalysed by 4a-hydroxytetrahydrobiopterin dehydratase: N6H18_09280.
  7,8-Dihydrobiopterin => Tetrahydrobiopterin. Tetrahydrobiopterin + NADP+ <=> 7,8-Dihydrobiopterin + NADPH + H+ (R11765, EC 1.5.1.3). Catalysed by dihydrofolate reductase: N6H18_17705.
  Chorismate => 4-Amino-4-deoxychorismate. Chorismate + L-Glutamine <=> 4-Amino-4-deoxychorismate + L-Glutamate (R01716, EC 2.6.1.85). Catalysed by para-aminobenzoate synthetase component I: N6H18_12070.
  4-Amino-4-deoxychorismate => 4-Aminobenzoate. 4-Amino-4-deoxychorismate <=> 4-Aminobenzoate + Pyruvate (R05553, EC 4.1.3.38). Catalysed by 4-amino-4-deoxychorismate lyase: N6H18_12075.
  THF-polyglutamate <=> THF-polyglutamate. ATP + THF-polyglutamate(n) + L-Glutamate <=> ADP + Orthophosphate + THF-polyglutamate(n+1) (R04241, EC 6.3.2.17). Catalysed by dihydrofolate synthase / folylpolyglutamate synthase: N6H18_13570.
